Organism: Embleya hyalina. Proteins placed by automatic annotation (unreviewed entries).

Other members. Genes: efp (EHYA_09546, A0A401Z4I4)

Pathway: polypeptide chain elongation (protein biosynthesis) in Embleya hyalina.
